Organism: Amycolatopsis antarctica. Proteins placed by automatic annotation (unreviewed entries).

Sub-pathway: 5-aminolevulinate from L-glutamyl-tRNA(Glu)
Step 1 of 2: glutamyl-tRNA reductase (EC 1.2.1.70). Genes: hemA (CFN78_00500, A0A263D8I0)
  (S)-4-amino-5-oxopentanoate + tRNA(Glu) + NADP(+) = L-glutamyl-tRNA(Glu) + NADPH + H(+) [RHEA:12344]
Step 2 of 2: glutamate-1-semialdehyde 2,1-aminomutase (EC 5.4.3.8). Genes: hemL (CFN78_00575, A0A263D8B4)
  (S)-4-amino-5-oxopentanoate = 5-aminolevulinate [RHEA:14265]

Sub-pathway: coproporphyrinogen-III from 5-aminolevulinate
Step 1 of 4: porphobilinogen synthase (EC 4.2.1.24). Genes: CFN78_00530 (A0A263D9T2)
  2 5-aminolevulinate = porphobilinogen + 2 H2O + H(+) [RHEA:24064]
Step 4 of 4: uroporphyrinogen decarboxylase (EC 4.1.1.37). Genes: hemE (CFN78_21490, A0A263CYE2)
  uroporphyrinogen III + 4 H(+) = coproporphyrinogen III + 4 CO2 [RHEA:19865]

Pathway: protoporphyrin-IX biosynthesis (porphyrin-containing compound metabolism) in Amycolatopsis antarctica.
